MapMan bin: RNA processing > organelle machinery > RNA modification > A-to-I RNA editing > chloroplast-tRNA adenosine deaminase
Species: Arabidopsis thaliana
Database: MapMan bin assignment (PLAZA 5.0)
Identifier: 16.11.3.4.1
Parent bin: RNA processing > organelle machinery > RNA modification > A-to-I RNA editing

Genes assigned to this bin (1):
- TADA (tRNA arginine adenosine deaminase)
